L-lysine degradation via saccharopine pathway in Oreochromis niloticus

Class: Amino-acid degradation. Proteins placed by automatic annotation (unreviewed entries).

Sub-pathway: glutaryl-CoA from L-lysine
Step 1 of 6: saccharopine dehydrogenase (NADP(+), L-lysine-forming) (EC 1.5.1.8); saccharopine dehydrogenase (NAD(+), L-glutamate-forming) (EC 1.5.1.9). Genes: aass (A0A669AX69)
  L-saccharopine + NADP(+) + H2O = L-lysine + 2-oxoglutarate + NADPH + H(+) [RHEA:19373]
  L-saccharopine + NAD(+) + H2O = (S)-2-amino-6-oxohexanoate + L-glutamate + NADH + H(+) [RHEA:24520]
Step 1 of 6: saccharopine dehydrogenase (NAD(+), L-glutamate-forming) (EC 1.5.1.9); saccharopine dehydrogenase (NADP(+), L-lysine-forming) (EC 1.5.1.8). Genes: aass (A0A669BHH3)
  L-saccharopine + NAD(+) + H2O = (S)-2-amino-6-oxohexanoate + L-glutamate + NADH + H(+) [RHEA:24520]
  L-saccharopine + NADP(+) + H2O = L-lysine + 2-oxoglutarate + NADPH + H(+) [RHEA:19373]

Not placed at a step:
Other members. Genes: LOC100689795 (I3KDM3), dlst (I3KWE4), aass (A0A669DZZ8)
